Target: Mreg
Organism: Mus musculus (translated from human by orthology)
Identifier: Q6NVG5
Protein name: Melanoregulin

Regulation collected from pathway and interaction resources:
1. Foxp3 (Forkhead box protein P3) regulates transcription of Mreg [HTRIdb; PMID 20554955]